Pathway: Ubiquinone and other terpenoid-quinone biosynthesis - Halomonas elongata
KEGG pathway hel00130
Organism: Halomonas elongata (Prokaryotes > Bacteria > other Gammaproteobacteria > Halomonas)
The steps and any description are KEGG's general ones. This genome's genes are matched to them by orthology.
Class: Metabolism > Metabolism of cofactors and vitamins

Ubiquinone biosynthesis, prokaryotes, chorismate (+ polyprenyl-PP) => ubiquinol (module M00117, complete in this genome):
(1) Chorismate <=> 4-Hydroxybenzoate. 4-Hydroxybenzoate + Pyruvate <=> Chorismate (R01302, EC 4.1.3.40). Catalysed by chorismate lyase: ubiC (HELO_4414A).
(2) 4-Hydroxybenzoate + all-trans-Polyprenyl diphosphate => 4-Hydroxy-3-polyprenylbenzoate. all-trans-Polyprenyl diphosphate + 4-Hydroxybenzoate <=> 4-Hydroxy-3-polyprenylbenzoate + Diphosphate (R05000, EC 2.5.1.39). Catalysed by 4-hydroxybenzoate polyprenyltransferase: ubiA (HELO_4415).
(3) 4-Hydroxy-3-polyprenylbenzoate => 2-Polyprenylphenol. 2-Polyprenylphenol + CO2 <=> 4-Hydroxy-3-polyprenylbenzoate (R04985, EC 4.1.1.98). Catalysed by 4-hydroxy-3-polyprenylbenzoate decarboxylase: ubiD (HELO_3784); flavin prenyltransferase: ubiX (HELO_2188).
(4) 2-Polyprenylphenol => 2-Polyprenyl-6-hydroxyphenol. 2-Polyprenylphenol + NADPH + H+ + Oxygen <=> 2-Polyprenyl-6-hydroxyphenol + NADP+ + H2O (R08768, EC 1.14.13.240). Catalysed by 2-polyprenylphenol 6-hydroxylase: ubiF (HELO_1027).
(5) 2-Polyprenyl-6-hydroxyphenol => 2-Polyprenyl-6-methoxyphenol. 2-Polyprenyl-6-hydroxyphenol + S-Adenosyl-L-methionine <=> 2-Polyprenyl-6-methoxyphenol + S-Adenosyl-L-homocysteine (R08769, EC 2.1.1.222). Catalysed by 2-polyprenyl-6-hydroxyphenyl methylase / 3-demethylubiquinone-9 3-methyltransferase: ubiG (HELO_2571).
(6) 2-Polyprenyl-6-methoxyphenol => 2-Methoxy-6-all-trans-polyprenyl-1,4-benzoquinol. 2-Polyprenyl-6-methoxyphenol + Oxygen <=> 2-Methoxy-6-all-trans-polyprenyl-1,4-benzoquinol + H2O (R12658, EC 1.14.13.-). Catalysed by 2-octaprenyl-6-methoxyphenol hydroxylase: ubiH (HELO_1026).
(7) 2-Methoxy-6-all-trans-polyprenyl-1,4-benzoquinol => 5-Methoxy-2-methyl-3-(all-trans-polyprenyl)benzene-1,4-diol. S-Adenosyl-L-methionine + 2-Methoxy-6-all-trans-polyprenyl-1,4-benzoquinol <=> S-Adenosyl-L-homocysteine + 5-Methoxy-2-methyl-3-(all-trans-polyprenyl)benzene-1,4-diol (R09737, EC 2.1.1.201). Catalysed by demethylmenaquinone methyltransferase / 2-methoxy-6-polyprenyl-1,4-benzoquinol methylase: ubiE (HELO_3771).
(8) 5-Methoxy-2-methyl-3-(all-trans-polyprenyl)benzene-1,4-diol => 3-Demethylubiquinol. 5-Methoxy-2-methyl-3-(all-trans-polyprenyl)benzene-1,4-diol + Reduced acceptor + Oxygen <=> 3-Demethylubiquinol + Acceptor + H2O (R12067, EC 1.14.99.60). Catalysed by 3-demethoxyubiquinol 3-hydroxylase: coq7 (HELO_3490).
(9) 3-Demethylubiquinol => Ubiquinol. S-Adenosyl-L-methionine + 3-Demethylubiquinol <=> S-Adenosyl-L-homocysteine + Ubiquinol (R12657, EC 2.1.1.64). Catalysed by 2-polyprenyl-6-hydroxyphenyl methylase / 3-demethylubiquinone-9 3-methyltransferase: ubiG.

Further reactions:
* Chorismate <=> Isochorismate (R01717, EC 5.4.4.2). Catalysed by isochorismate synthase: entC (HELO_2835).
* Demethylmenaquinol => Menaquinol. Demethylmenaquinol + S-Adenosyl-L-methionine <=> Menaquinol + S-Adenosyl-L-homocysteine (R09736, EC 2.1.1.163). Catalysed by demethylmenaquinone methyltransferase / 2-methoxy-6-polyprenyl-1,4-benzoquinol methylase: ubiE.
* Phylloquinone => Phylloquinol. Phylloquinone + NADH + H+ <=> Phylloquinol + NAD+ (R03816, EC 1.6.5.2). Catalysed by NAD(P)H dehydrogenase (quinone): wrbA (HELO_2613).
* Links 2-Polyprenyl-3-methyl-6-methoxy-1,4-benzoquinone and 2-Polyprenyl-3-methyl-5-hydroxy-6-methoxy-1,4-benzoquinone. 2-Polyprenyl-3-methyl-6-methoxy-1,4-benzoquinone + Reduced acceptor + Oxygen <=> 2-Polyprenyl-3-methyl-5-hydroxy-6-methoxy-1,4-benzoquinone + Acceptor + H2O (R08775, EC 1.14.13.-). Catalysed by 3-demethoxyubiquinol 3-hydroxylase: coq7.
* Menaquinone => Menaquinol. Menaquinone + H+ + NADH <=> Menaquinol + NAD+ (R02964, EC 1.6.5.2). Catalysed by NAD(P)H dehydrogenase (quinone): wrbA.
* 3-(4-Hydroxyphenyl)pyruvate => Homogentisate. 3-(4-Hydroxyphenyl)pyruvate + Oxygen <=> Homogentisate + CO2 (R02521, EC 1.13.11.27). Catalysed by 4-hydroxyphenylpyruvate dioxygenase: hpd (HELO_2261).
* 4-Hydroxybenzoyl-CoA => 4-Hydroxybenzoate. 4-Hydroxybenzoyl-CoA + H2O <=> 4-Hydroxybenzoate + CoA (R01301, EC 3.1.2.23). Catalysed by 4-hydroxybenzoyl-CoA thioesterase: HELO_3952.
* 2-Polyprenyl-6-methoxyphenol + Oxygen <=> 2-Polyprenyl-6-methoxy-1,4-benzoquinone + H2O (R08773, EC 1.14.13.-). Catalysed by 2-octaprenyl-6-methoxyphenol hydroxylase: ubiH.
* 2-Polyprenyl-6-methoxy-1,4-benzoquinone + S-Adenosyl-L-methionine <=> 2-Polyprenyl-3-methyl-6-methoxy-1,4-benzoquinone + S-Adenosyl-L-homocysteine (R08774). Catalysed by demethylmenaquinone methyltransferase / 2-methoxy-6-polyprenyl-1,4-benzoquinol methylase: ubiE.

Modules complete in this genome:
* Ubiquinone biosynthesis, prokaryotes, chorismate (+ polyprenyl-PP) => ubiquinol (M00117)
* Ubiquinone biosynthesis, O2-independent, prokaryotes, chorismate (+ polyprenyl-PP) => ubiquinol (M00989)
